alpha-Linolenic acid metabolism in Agathobaculum butyriciproducens (metagenomic species pangenome msp_0769)
Subsystem of Gut microbiome atlas model msp_0769, a genome-scale metabolic model of Agathobaculum butyriciproducens (metagenomic species pangenome msp_0769). It holds 3 reactions.
The model file names no subsystems; reactions are grouped by the subsystem or pathway that their identifiers have in BiGG, VMH, KEGG or MetaCyc, so a group may be only a fragment of its pathway.

1. rxn07679, EC 4.2.1.17, 4.2.1.74
   H2O + trans-2-Enoyl-OPC8-CoA → 3-Hydroxy-OPC8-CoA  (cytosol)

2. rxn07683, EC 4.2.1.17, 4.2.1.74
   H2O + trans-2-Enoyl-OPC6-CoA → 3-Hydroxy-OPC6-CoA  (cytosol)

3. rxn07687, EC 4.2.1.17, 4.2.1.74
   H2O + trans-2-Enoyl-OPC4-CoA → 3-Hydroxy-OPC4-CoA  (cytosol)